MapMan bin: Cytoskeleton organisation > actin and tubulin folding > Prefoldin co-chaperone complex > component PFD4
Species: Eragrostis curvula
Database: MapMan bin assignment (PLAZA 5.0)
Identifier: 20.3.2.4
Parent bin: Cytoskeleton organisation > actin and tubulin folding > Prefoldin co-chaperone complex

Genes assigned to this bin (3):
- EJB05_05586
- EJB05_55801
- EJB05_55811
